# Protein modification > phosphorylation > CAMK protein kinase superfamily > SNF1-related SnRK1 kinase complex > catalytic subunit alpha

Organism: Sorghum bicolor
Source: MapMan bin assignment (PLAZA 5.0)

Genes assigned to this bin (3):
- LOC110431613 (serine/threonine protein kinase OSK4)
- LOC8062118 (serine/threonine protein kinase OSK1)
- LOC8084441 (serine/threonine protein kinase OSK1)

Identifier: 18.4.5.1.1
Parent bin: Protein modification > phosphorylation > CAMK protein kinase superfamily > SNF1-related SnRK1 kinase complex
